Organism: Arabidopsis thaliana
Source: MapMan bin assignment (MapMan store resource 532)

Genes assigned to this bin (1):
- BKI1 (BRI1 kinase inhibitor 1)

MapMan bin: Phytohormone action > brassinosteroid > perception and signal transduction > receptor complex > receptor kinase inhibitor (BKI)
Identifier: 11.3.2.1.3
Parent bin: Phytohormone action > brassinosteroid > perception and signal transduction > receptor complex
